Tp57577_TGAC_v2_gene6210 targets
Trifolium pratense, PlantRegMap

Method: promoter scan with the factor's binding motif, no further support

Genes with the motif in their promoter (410):
Tp57577_TGAC_v2_gene10160, Tp57577_TGAC_v2_gene1022, Tp57577_TGAC_v2_gene10288, Tp57577_TGAC_v2_gene10489, Tp57577_TGAC_v2_gene10490, Tp57577_TGAC_v2_gene10501, Tp57577_TGAC_v2_gene10620, Tp57577_TGAC_v2_gene10677, Tp57577_TGAC_v2_gene10753, Tp57577_TGAC_v2_gene10784, Tp57577_TGAC_v2_gene1081, Tp57577_TGAC_v2_gene10969, Tp57577_TGAC_v2_gene11008, Tp57577_TGAC_v2_gene11158, Tp57577_TGAC_v2_gene11198, Tp57577_TGAC_v2_gene11208, Tp57577_TGAC_v2_gene11322, Tp57577_TGAC_v2_gene11813, Tp57577_TGAC_v2_gene11832, Tp57577_TGAC_v2_gene11835, Tp57577_TGAC_v2_gene11848, Tp57577_TGAC_v2_gene11853, Tp57577_TGAC_v2_gene12274, Tp57577_TGAC_v2_gene1250, Tp57577_TGAC_v2_gene12532,
Tp57577_TGAC_v2_gene12591, Tp57577_TGAC_v2_gene12713, Tp57577_TGAC_v2_gene12776, Tp57577_TGAC_v2_gene12907, Tp57577_TGAC_v2_gene12941, Tp57577_TGAC_v2_gene1306, Tp57577_TGAC_v2_gene13074, Tp57577_TGAC_v2_gene13089, Tp57577_TGAC_v2_gene13156, Tp57577_TGAC_v2_gene13254, Tp57577_TGAC_v2_gene13264, Tp57577_TGAC_v2_gene13481, Tp57577_TGAC_v2_gene13631, Tp57577_TGAC_v2_gene13728, Tp57577_TGAC_v2_gene13817, Tp57577_TGAC_v2_gene13854, Tp57577_TGAC_v2_gene13952, Tp57577_TGAC_v2_gene14059, Tp57577_TGAC_v2_gene14082, Tp57577_TGAC_v2_gene14090, Tp57577_TGAC_v2_gene14111, Tp57577_TGAC_v2_gene14278, Tp57577_TGAC_v2_gene14303, Tp57577_TGAC_v2_gene14352, Tp57577_TGAC_v2_gene14428,
Tp57577_TGAC_v2_gene14463, Tp57577_TGAC_v2_gene14745, Tp57577_TGAC_v2_gene14862, Tp57577_TGAC_v2_gene14863, Tp57577_TGAC_v2_gene14944, Tp57577_TGAC_v2_gene15006, Tp57577_TGAC_v2_gene15148, Tp57577_TGAC_v2_gene15278, Tp57577_TGAC_v2_gene15386, Tp57577_TGAC_v2_gene15500, Tp57577_TGAC_v2_gene15674, Tp57577_TGAC_v2_gene15785, Tp57577_TGAC_v2_gene15835, Tp57577_TGAC_v2_gene15949, Tp57577_TGAC_v2_gene15958, Tp57577_TGAC_v2_gene15998, Tp57577_TGAC_v2_gene16074, Tp57577_TGAC_v2_gene16152, Tp57577_TGAC_v2_gene16318, Tp57577_TGAC_v2_gene16446, Tp57577_TGAC_v2_gene16614, Tp57577_TGAC_v2_gene16693, Tp57577_TGAC_v2_gene16709, Tp57577_TGAC_v2_gene1673, Tp57577_TGAC_v2_gene16811,
Tp57577_TGAC_v2_gene16850, Tp57577_TGAC_v2_gene16871, Tp57577_TGAC_v2_gene16876, Tp57577_TGAC_v2_gene1704, Tp57577_TGAC_v2_gene17065, Tp57577_TGAC_v2_gene17183, Tp57577_TGAC_v2_gene1730, Tp57577_TGAC_v2_gene17478, Tp57577_TGAC_v2_gene17489, Tp57577_TGAC_v2_gene17521, Tp57577_TGAC_v2_gene17526, Tp57577_TGAC_v2_gene17546, Tp57577_TGAC_v2_gene1755, Tp57577_TGAC_v2_gene1762, Tp57577_TGAC_v2_gene17776, Tp57577_TGAC_v2_gene17840, Tp57577_TGAC_v2_gene17861, Tp57577_TGAC_v2_gene17941, Tp57577_TGAC_v2_gene18298, Tp57577_TGAC_v2_gene1832, Tp57577_TGAC_v2_gene18462, Tp57577_TGAC_v2_gene18732, Tp57577_TGAC_v2_gene18802, Tp57577_TGAC_v2_gene18866, Tp57577_TGAC_v2_gene18990,
Tp57577_TGAC_v2_gene19017, Tp57577_TGAC_v2_gene19109, Tp57577_TGAC_v2_gene19184, Tp57577_TGAC_v2_gene19319, Tp57577_TGAC_v2_gene19358, Tp57577_TGAC_v2_gene19372, Tp57577_TGAC_v2_gene19614, Tp57577_TGAC_v2_gene19902, Tp57577_TGAC_v2_gene19947, Tp57577_TGAC_v2_gene19951, Tp57577_TGAC_v2_gene20034, Tp57577_TGAC_v2_gene20136, Tp57577_TGAC_v2_gene20147, Tp57577_TGAC_v2_gene20245, Tp57577_TGAC_v2_gene20437, Tp57577_TGAC_v2_gene20586, Tp57577_TGAC_v2_gene20641, Tp57577_TGAC_v2_gene20772, Tp57577_TGAC_v2_gene20868, Tp57577_TGAC_v2_gene20946, Tp57577_TGAC_v2_gene20957, Tp57577_TGAC_v2_gene20999, Tp57577_TGAC_v2_gene21138, Tp57577_TGAC_v2_gene21206, Tp57577_TGAC_v2_gene21220,
Tp57577_TGAC_v2_gene21311, Tp57577_TGAC_v2_gene21344, Tp57577_TGAC_v2_gene21374, Tp57577_TGAC_v2_gene21390, Tp57577_TGAC_v2_gene2151, Tp57577_TGAC_v2_gene2173, Tp57577_TGAC_v2_gene21750, Tp57577_TGAC_v2_gene2179, Tp57577_TGAC_v2_gene21824, Tp57577_TGAC_v2_gene21826, Tp57577_TGAC_v2_gene21891, Tp57577_TGAC_v2_gene2196, Tp57577_TGAC_v2_gene22059, Tp57577_TGAC_v2_gene22117, Tp57577_TGAC_v2_gene22148, Tp57577_TGAC_v2_gene22230, Tp57577_TGAC_v2_gene22301, Tp57577_TGAC_v2_gene22353, Tp57577_TGAC_v2_gene22512, Tp57577_TGAC_v2_gene22552, Tp57577_TGAC_v2_gene22553, Tp57577_TGAC_v2_gene22651, Tp57577_TGAC_v2_gene22669, Tp57577_TGAC_v2_gene22774, Tp57577_TGAC_v2_gene22869,
Tp57577_TGAC_v2_gene23162, Tp57577_TGAC_v2_gene23251, Tp57577_TGAC_v2_gene23263, Tp57577_TGAC_v2_gene23450, Tp57577_TGAC_v2_gene23614, Tp57577_TGAC_v2_gene23852, Tp57577_TGAC_v2_gene23855, Tp57577_TGAC_v2_gene24071, Tp57577_TGAC_v2_gene24286, Tp57577_TGAC_v2_gene24372, Tp57577_TGAC_v2_gene24410, Tp57577_TGAC_v2_gene24768, Tp57577_TGAC_v2_gene24936, Tp57577_TGAC_v2_gene24978, Tp57577_TGAC_v2_gene25053, Tp57577_TGAC_v2_gene25141, Tp57577_TGAC_v2_gene25238, Tp57577_TGAC_v2_gene25262, Tp57577_TGAC_v2_gene25344, Tp57577_TGAC_v2_gene25357, Tp57577_TGAC_v2_gene25423, Tp57577_TGAC_v2_gene25501, Tp57577_TGAC_v2_gene25504, Tp57577_TGAC_v2_gene25690, Tp57577_TGAC_v2_gene25770,
Tp57577_TGAC_v2_gene25826, Tp57577_TGAC_v2_gene25890, Tp57577_TGAC_v2_gene25988, Tp57577_TGAC_v2_gene26206, Tp57577_TGAC_v2_gene26234, Tp57577_TGAC_v2_gene26501, Tp57577_TGAC_v2_gene26561, Tp57577_TGAC_v2_gene26625, Tp57577_TGAC_v2_gene26721, Tp57577_TGAC_v2_gene26792, Tp57577_TGAC_v2_gene26890, Tp57577_TGAC_v2_gene27070, Tp57577_TGAC_v2_gene27178, Tp57577_TGAC_v2_gene27233, Tp57577_TGAC_v2_gene27241, Tp57577_TGAC_v2_gene27290, Tp57577_TGAC_v2_gene27326, Tp57577_TGAC_v2_gene27386, Tp57577_TGAC_v2_gene27409, Tp57577_TGAC_v2_gene27457, Tp57577_TGAC_v2_gene27598, Tp57577_TGAC_v2_gene27615, Tp57577_TGAC_v2_gene27915, Tp57577_TGAC_v2_gene28027, Tp57577_TGAC_v2_gene28139,
Tp57577_TGAC_v2_gene28145, Tp57577_TGAC_v2_gene28405, Tp57577_TGAC_v2_gene28441, Tp57577_TGAC_v2_gene28469, Tp57577_TGAC_v2_gene28571, Tp57577_TGAC_v2_gene28577, Tp57577_TGAC_v2_gene28586, Tp57577_TGAC_v2_gene28804, Tp57577_TGAC_v2_gene2888, Tp57577_TGAC_v2_gene28896, Tp57577_TGAC_v2_gene28943, Tp57577_TGAC_v2_gene28985, Tp57577_TGAC_v2_gene29103, Tp57577_TGAC_v2_gene29220, Tp57577_TGAC_v2_gene29254, Tp57577_TGAC_v2_gene29303, Tp57577_TGAC_v2_gene29391, Tp57577_TGAC_v2_gene29581, Tp57577_TGAC_v2_gene29653, Tp57577_TGAC_v2_gene29748, Tp57577_TGAC_v2_gene30010, Tp57577_TGAC_v2_gene30081, Tp57577_TGAC_v2_gene30384, Tp57577_TGAC_v2_gene30602, Tp57577_TGAC_v2_gene30645,
Tp57577_TGAC_v2_gene30824, Tp57577_TGAC_v2_gene30896, Tp57577_TGAC_v2_gene3098, Tp57577_TGAC_v2_gene31123, Tp57577_TGAC_v2_gene31166, Tp57577_TGAC_v2_gene31497, Tp57577_TGAC_v2_gene3152, Tp57577_TGAC_v2_gene31571, Tp57577_TGAC_v2_gene31577, Tp57577_TGAC_v2_gene31601, Tp57577_TGAC_v2_gene31766, Tp57577_TGAC_v2_gene3204, Tp57577_TGAC_v2_gene32240, Tp57577_TGAC_v2_gene32260, Tp57577_TGAC_v2_gene32426, Tp57577_TGAC_v2_gene32589, Tp57577_TGAC_v2_gene32620, Tp57577_TGAC_v2_gene32641, Tp57577_TGAC_v2_gene32645, Tp57577_TGAC_v2_gene32653, Tp57577_TGAC_v2_gene32852, Tp57577_TGAC_v2_gene32859, Tp57577_TGAC_v2_gene33092, Tp57577_TGAC_v2_gene33129, Tp57577_TGAC_v2_gene33336,
Tp57577_TGAC_v2_gene33351, Tp57577_TGAC_v2_gene33381, Tp57577_TGAC_v2_gene33397, Tp57577_TGAC_v2_gene33418, Tp57577_TGAC_v2_gene33456, Tp57577_TGAC_v2_gene33494, Tp57577_TGAC_v2_gene33602, Tp57577_TGAC_v2_gene33621, Tp57577_TGAC_v2_gene34219, Tp57577_TGAC_v2_gene34300, Tp57577_TGAC_v2_gene34311, Tp57577_TGAC_v2_gene34329, Tp57577_TGAC_v2_gene34349, Tp57577_TGAC_v2_gene3445, Tp57577_TGAC_v2_gene3488, Tp57577_TGAC_v2_gene35091, Tp57577_TGAC_v2_gene35168, Tp57577_TGAC_v2_gene35265, Tp57577_TGAC_v2_gene3527, Tp57577_TGAC_v2_gene3534, Tp57577_TGAC_v2_gene35605, Tp57577_TGAC_v2_gene35689, Tp57577_TGAC_v2_gene35726, Tp57577_TGAC_v2_gene35800, Tp57577_TGAC_v2_gene35852,
Tp57577_TGAC_v2_gene35925, Tp57577_TGAC_v2_gene36076, Tp57577_TGAC_v2_gene36102, Tp57577_TGAC_v2_gene36213, Tp57577_TGAC_v2_gene36315, Tp57577_TGAC_v2_gene36333, Tp57577_TGAC_v2_gene36335, Tp57577_TGAC_v2_gene36469, Tp57577_TGAC_v2_gene36480, Tp57577_TGAC_v2_gene36620, Tp57577_TGAC_v2_gene36674, Tp57577_TGAC_v2_gene36823, Tp57577_TGAC_v2_gene36937, Tp57577_TGAC_v2_gene36963, Tp57577_TGAC_v2_gene36984, Tp57577_TGAC_v2_gene37178, Tp57577_TGAC_v2_gene37266, Tp57577_TGAC_v2_gene37364, Tp57577_TGAC_v2_gene37379, Tp57577_TGAC_v2_gene37514, Tp57577_TGAC_v2_gene37518, Tp57577_TGAC_v2_gene37569, Tp57577_TGAC_v2_gene37625, Tp57577_TGAC_v2_gene37777, Tp57577_TGAC_v2_gene37793,
Tp57577_TGAC_v2_gene37825, Tp57577_TGAC_v2_gene3794, Tp57577_TGAC_v2_gene38003, Tp57577_TGAC_v2_gene38036, Tp57577_TGAC_v2_gene38150, Tp57577_TGAC_v2_gene38197, Tp57577_TGAC_v2_gene38225, Tp57577_TGAC_v2_gene38248, Tp57577_TGAC_v2_gene38270, Tp57577_TGAC_v2_gene38299, Tp57577_TGAC_v2_gene38405, Tp57577_TGAC_v2_gene38445, Tp57577_TGAC_v2_gene38485, Tp57577_TGAC_v2_gene38493, Tp57577_TGAC_v2_gene38550, Tp57577_TGAC_v2_gene38572, Tp57577_TGAC_v2_gene38731, Tp57577_TGAC_v2_gene38871, Tp57577_TGAC_v2_gene38887, Tp57577_TGAC_v2_gene38898, Tp57577_TGAC_v2_gene38939, Tp57577_TGAC_v2_gene39135, Tp57577_TGAC_v2_gene39152, Tp57577_TGAC_v2_gene39196, Tp57577_TGAC_v2_gene39220,
Tp57577_TGAC_v2_gene39323, Tp57577_TGAC_v2_gene39354, Tp57577_TGAC_v2_gene39428, Tp57577_TGAC_v2_gene39470, Tp57577_TGAC_v2_gene3954, Tp57577_TGAC_v2_gene39596, Tp57577_TGAC_v2_gene39648, Tp57577_TGAC_v2_gene39711, Tp57577_TGAC_v2_gene39712, Tp57577_TGAC_v2_gene39771, Tp57577_TGAC_v2_gene39993, Tp57577_TGAC_v2_gene40060, Tp57577_TGAC_v2_gene40085, Tp57577_TGAC_v2_gene40094, Tp57577_TGAC_v2_gene4014, Tp57577_TGAC_v2_gene40198, Tp57577_TGAC_v2_gene40211, Tp57577_TGAC_v2_gene40269, Tp57577_TGAC_v2_gene40364, Tp57577_TGAC_v2_gene40454, Tp57577_TGAC_v2_gene40619, Tp57577_TGAC_v2_gene4098, Tp57577_TGAC_v2_gene4231, Tp57577_TGAC_v2_gene4248, Tp57577_TGAC_v2_gene4367,
Tp57577_TGAC_v2_gene4426, Tp57577_TGAC_v2_gene4500, Tp57577_TGAC_v2_gene4508, Tp57577_TGAC_v2_gene4564, Tp57577_TGAC_v2_gene4803, Tp57577_TGAC_v2_gene4804, Tp57577_TGAC_v2_gene4917, Tp57577_TGAC_v2_gene4926, Tp57577_TGAC_v2_gene4940, Tp57577_TGAC_v2_gene5029, Tp57577_TGAC_v2_gene5129, Tp57577_TGAC_v2_gene5134, Tp57577_TGAC_v2_gene5219, Tp57577_TGAC_v2_gene5249, Tp57577_TGAC_v2_gene5265, Tp57577_TGAC_v2_gene5302, Tp57577_TGAC_v2_gene5323, Tp57577_TGAC_v2_gene5382, Tp57577_TGAC_v2_gene5453, Tp57577_TGAC_v2_gene5510, Tp57577_TGAC_v2_gene59, Tp57577_TGAC_v2_gene6316, Tp57577_TGAC_v2_gene6344, Tp57577_TGAC_v2_gene6372, Tp57577_TGAC_v2_gene6524,
Tp57577_TGAC_v2_gene6534, Tp57577_TGAC_v2_gene658, Tp57577_TGAC_v2_gene67, Tp57577_TGAC_v2_gene6792, Tp57577_TGAC_v2_gene6971, Tp57577_TGAC_v2_gene7004, Tp57577_TGAC_v2_gene7104, Tp57577_TGAC_v2_gene7217, Tp57577_TGAC_v2_gene7447, Tp57577_TGAC_v2_gene7555, Tp57577_TGAC_v2_gene7630, Tp57577_TGAC_v2_gene7724, Tp57577_TGAC_v2_gene7785, Tp57577_TGAC_v2_gene7875, Tp57577_TGAC_v2_gene802, Tp57577_TGAC_v2_gene8127, Tp57577_TGAC_v2_gene8233, Tp57577_TGAC_v2_gene8267, Tp57577_TGAC_v2_gene8273, Tp57577_TGAC_v2_gene8618, Tp57577_TGAC_v2_gene8639, Tp57577_TGAC_v2_gene8870, Tp57577_TGAC_v2_gene8892, Tp57577_TGAC_v2_gene9084, Tp57577_TGAC_v2_gene9101,
Tp57577_TGAC_v2_gene9104, Tp57577_TGAC_v2_gene9208, Tp57577_TGAC_v2_gene924, Tp57577_TGAC_v2_gene9250, Tp57577_TGAC_v2_gene9338, Tp57577_TGAC_v2_gene9354, Tp57577_TGAC_v2_gene9433, Tp57577_TGAC_v2_gene9501, Tp57577_TGAC_v2_gene9836, Tp57577_TGAC_v2_gene9852
